beta-Lactam resistance - Pectobacterium atrosepticum JG10-08
KEGG pathway patr01501
Organism: Pectobacterium atrosepticum JG10-08 (Prokaryotes > Bacteria > Enterobacteria > Pectobacterium)
Projected from a reference pathway through KEGG orthologs, so not all of it need apply to this organism.
Class: Human Diseases > Drug resistance: antimicrobial

Interactions and regulation (reference wiring, genes placed by orthology):
Key: -> activation, -| inhibition, => induced expression, =| repressed expression, --- binding, -+- dissociation, ..> indirect effect, -/- lost interaction, ... state change.
EV46_12275 [ompF] -> beta-Lactam antibiotics
beta-Lactam antibiotics -| mrcA; EV46_06555 [mrdA]; EV46_18735 [ftsI]; the complex of EV46_05885 [acrB] + EV46_05890 [acrA] + EV46_01765 [tolC]/EV46_02195 [tolC]
beta-Lactam antibiotics -> ampG; oppB group (oppB, oppD, EV46_09335 [oppA], EV46_09585 [oppA], EV46_11170 [oppA], EV46_11175 [oppA], EV46_11160 [oppC], EV46_11150 [oppF]) (indirect effect)
oppB group -> EV46_08685 [nagZ]/EV46_20715 [nagZ] (indirect effect)
ampG -> EV46_08685 [nagZ]/EV46_20715 [nagZ] (indirect effect)
EV46_13955 [bla2] -| beta-Lactam antibiotics

Genes:
EV46_12275: porin [K09476]
ampG (EV46_05765): muropeptide transporter [K08218]
EV46_08685: beta-hexosaminidase [K01207; EC 3.2.1.52]
EV46_20715: glycosyl hydrolase family 3 [K01207; EC 3.2.1.52]
EV46_09335: peptide ABC transporter substrate-binding protein [K15580]
EV46_09585: peptide ABC transporter substrate-binding protein [K15580]
EV46_11170: peptide ABC transporter substrate-binding protein [K15580]
EV46_11175: peptide ABC transporter substrate-binding protein [K15580]
oppB (EV46_11165): oligopeptide transporter permease [K15581]
EV46_11160: peptide ABC transporter permease [K15582]
oppD (EV46_11155): oligopeptide transporter ATP-binding component [K15583]
EV46_11150: peptide ABC transporter ATP-binding protein [K10823]
EV46_17945: hypothetical protein [K18148]
EV46_05890: multidrug transporter [K03585]
EV46_05885: multidrug transporter [K18138]
EV46_01765: membrane protein [K12340]
EV46_02195: membrane protein [K12340]
mrcA (EV46_20400): penicillin-binding protein 1A [K05366; EC 2.4.99.28, 3.4.16.4]
EV46_06555: penicillin-binding protein 2 [K05515; EC 3.4.16.4]
EV46_18735: cell division protein FtsI [K03587; EC 3.4.16.4]
EV46_13955: beta-lactamase [K17837; EC 3.5.2.6]
